# Tyrosine metabolism - Atribacter laminatus
KEGG pathway alam00350
Organism: Atribacter laminatus (Prokaryotes > Bacteria > Atribacterota > Atribacter)
Projected from a reference pathway through KEGG orthologs, so not all of it need apply to this organism.
Class: Metabolism > Amino acid metabolism

[Reactions]
L-Tyrosine <=> 3-(4-Hydroxyphenyl)pyruvate. L-Tyrosine + 2-Oxoglutarate <=> 3-(4-Hydroxyphenyl)pyruvate + L-Glutamate (R00734, EC 2.6.1.1, 2.6.1.9). Catalysed by aspartate aminotransferase: RT761_00878, aspC (RT761_01324); histidinol-phosphate aminotransferase: hisC (RT761_02773).
Succinate semialdehyde => Succinate. Succinate semialdehyde + NAD+ + H2O <=> Succinate + NADH + H+ (R00713, EC 1.2.1.16). Catalysed by succinate-semialdehyde dehydrogenase / glutarate-semialdehyde dehydrogenase: gabD (RT761_00289).
Succinate semialdehyde => Succinate. Succinate semialdehyde + NADP+ + H2O <=> Succinate + NADPH + H+ (R00714, EC 1.2.1.16, 1.2.1.79). Catalysed by succinate-semialdehyde dehydrogenase / glutarate-semialdehyde dehydrogenase: gabD.
